Organism: Rattus norvegicus (translated from human by orthology)
Evidence: text mining, prediction, high-throughput screens or automatic expansion of pathway diagrams; not curated as such by hand

Text-mined or predicted regulation:
Tp53 (Cellular tumor antigen p53) regulates transcription of [this gene product] [PAZAR, DoRothEA confidence D; PMID 21394211]
Transcription factors without a cited paper, each regulates transcription of [this gene product]: A0A8I5ZMQ8, Fos, Foxp1, Hnf4a, Mitf, Prdm14, Tal1 [PAZAR, DoRothEA confidence D]; Sox6 [ReMap, DoRothEA confidence D]; Zeb2 [ARACNe-GTEx, ReMap, DoRothEA confidence C]

Target: Creg1
Identifier: B2GUX7